Tricarboxylic acid cycle in Pseudomonas karstica

Class: Carbohydrate metabolism. Proteins placed by automatic annotation (unreviewed entries).

Sub-pathway: succinate from succinyl-CoA (ligase route)
Step 1 of 1: succinate--CoA ligase (ADP-forming) (EC 6.2.1.5); succinate--CoA ligase (GDP-forming) (EC 6.2.1.4). Genes: sucD (GIR22_13470, A0A7X2RS91), sucC (GIR22_13465, A0A7X2UZH0)
  succinate + ATP + CoA = succinyl-CoA + ADP + phosphate [RHEA:17661]
  GTP + succinate + CoA = succinyl-CoA + GDP + phosphate [RHEA:22120]

Sub-pathway: fumarate from succinate (eukaryal route)
Step 1 of 1: succinate dehydrogenase (EC 1.3.5.1). Genes: GIR22_13440 (A0A7X2RU99)
  a quinone + succinate = fumarate + a quinol [RHEA:40523]

Sub-pathway: (S)-malate from fumarate
Step 1 of 1: fumarate hydratase (EC 4.2.1.2). Genes: aspA (GIR22_18530, A0A7X2V0F7), fumC (GIR22_21795, A0A7X2V135)
  (S)-malate = fumarate + H2O [RHEA:12460]

Sub-pathway: oxaloacetate from (S)-malate (quinone route)
Step 1 of 1: malate dehydrogenase (quinone) (EC 1.1.5.4). Genes: mqo (GIR22_18675, A0A7X2UZH4), mqo (GIR22_21490, A0A7X2V039)
  (S)-malate + a quinone = a quinol + oxaloacetate [RHEA:46012]

Sub-pathway: isocitrate from oxaloacetate
Step 1 of 2: citrate synthase (unknown stereospecificity) (EC 2.3.3.16); citrate (Si)-synthase (EC 2.3.3.1). Genes: gltA (GIR22_13425, A0A7X2RUE0)
  oxaloacetate + acetyl-CoA + H2O = citrate + CoA + H(+) [RHEA:16845]
Step 1 of 2: citrate synthase (unknown stereospecificity) (EC 2.3.3.16); citrate (Si)-synthase (EC 2.3.3.1); 2-methylcitrate synthase (EC 2.3.3.5). Genes: prpC (GIR22_13860, A0A7X2RSL4)
  oxaloacetate + acetyl-CoA + H2O = citrate + CoA + H(+) [RHEA:16845]
  propanoyl-CoA + oxaloacetate + H2O = (2S,3S)-2-methylcitrate + CoA + H(+) [RHEA:23780]
Step 2 of 2: aconitate hydratase (EC 4.2.1.3). Genes: acnA (GIR22_21240, A0A7X2RWX9)
  citrate = D-threo-isocitrate [RHEA:10336]
Step 2 of 2: aconitate hydratase (EC 4.2.1.3); 2-methylisocitrate dehydratase (EC 4.2.1.99). Genes: acnB (GIR22_22395, A0A7X2V095)
  citrate = D-threo-isocitrate [RHEA:10336]
  (2S,3R)-3-hydroxybutane-1,2,3-tricarboxylate = 2-methyl-cis-aconitate + H2O [RHEA:17941]

Not placed at a step:
Other members. Genes: sdhD (GIR22_13435, A0A7X2RTW2)
